L-proline degradation into L-glutamate in Minwuia thermotolerans

Class: Amino-acid degradation. Proteins placed by automatic annotation (unreviewed entries).

Sub-pathway: L-glutamate from L-proline
Step 2 of 2: L-glutamate gamma-semialdehyde dehydrogenase (EC 1.2.1.88); proline dehydrogenase (EC 1.5.5.2). Genes: CVT23_08500 (A0A2M9G292)
  L-glutamate 5-semialdehyde + NAD(+) + H2O = L-glutamate + NADH + 2 H(+) [RHEA:30235]
  L-proline + a quinone = (S)-1-pyrroline-5-carboxylate + a quinol + H(+) [RHEA:23784]
